Organism: Granulosicoccus antarcticus IMCC3135. Proteins placed by automatic annotation (unreviewed entries).

Member: tRNA (guanine(46)-N(7))-methyltransferase (EC 2.1.1.33). Genes: trmB (IMCC3135_04990, A0A2Z2NME3)
  guanosine(46) in tRNA + S-adenosyl-L-methionine = N(7)-methylguanosine(46) in tRNA + S-adenosyl-L-homocysteine [RHEA:42708]

Pathway: N(7)-methylguanine-tRNA biosynthesis (trna modification) in Granulosicoccus antarcticus IMCC3135.
